Organism: Haloarcula mannanilytica. Proteins placed by automatic annotation (unreviewed entries).

Sub-pathway: FAD from FMN
Step 1 of 1: FAD synthase (EC 2.7.7.2). Genes: ribL (Harman_25170, A0A4C2EJL3)
  FMN + ATP + H(+) = FAD + diphosphate [RHEA:17237]

Pathway: FAD biosynthesis (cofactor biosynthesis) in Haloarcula mannanilytica.
